# Insulin resistance - Papio anubis (olive baboon)
KEGG pathway panu04931
Organism: Papio anubis (olive baboon) (Eukaryotes > Animals > Mammals > Primates)
Genes are placed on KEGG's reference pathway by orthology. The organism may not use every step.
Class: Human Diseases > Endocrine and metabolic disease

[Interactions and regulation (reference wiring, genes placed by orthology)]
- PTPN1/PTPN11/PTPRF inhibits INSR.
- PTPN1/PTPN11/PTPRF inhibits IRS1 by dephosphorylation.
- INSR activates IRS1 by phosphorylation.
- IRS1 activates PIK3CD group (PIK3CD, PIK3CA, PIK3CB, PIK3R1, PIK3R3, PIK3R2).
- PIK3CD group activates PRKCZ.
- INS indirectly activates RPS6KA6 group (RPS6KA6, RPS6KA1, RPS6KA2, RPS6KA3).
- INS activates INSR.
- RPS6KA6 group activates PPP1CA group (PPP1CA, PPP1CB, PPP1CC, PPP1R3D, PPP1R3C, PPP1R3A, PPP1R3E, PPP1R3B) by phosphorylation.
- PPP1CA group activates GYS2 by dephosphorylation.
- GYS2 activates Starch.
- PRKCB inhibits INSR by phosphorylation.
- MTOR activates RPS6KB2/RPS6KB1 by phosphorylation.
- RPS6KB2/RPS6KB1 inhibits IRS1 by phosphorylation.
- GSK3B inhibits GYS2 by phosphorylation.
- TNFRSF1A indirectly activates MAPK10/MAPK8/MAPK9 and IKBKB.
- IKBKB phosphorylates NFKBIA.
- IKBKB inhibits IRS1 by phosphorylation.
- NFKBIA dissociates from NFKB1/RELA.
- NFKB1/RELA indirectly activates NOS3.
- NFKB1/RELA induces expression of IL6.
- IL6 indirectly activates STAT3.
- STAT3 induces expression of SOCS3.
- SOCS3 indirectly inhibits IRS1.
- NOS3 indirectly activates Nitric oxide.
- Nitric oxide inhibits IRS1.
- MAPK10/MAPK8/MAPK9 inhibits IRS1 by phosphorylation.
- TRIB3 inhibits AKT2/AKT3/AKT1.
- PRKAA2 group (PRKAA2, PRKAA1, PRKAB1, PRKAB2, PRKAG3, PRKAG2, PRKAG1) inhibits ACACB by phosphorylation.
- Malonyl-CoA inhibits CPT1B.
- N-Acylsphingosine activates PRKCQ/PRKCB/PRKCD and PTPA.
- PRKCQ/PRKCB/PRKCD inhibits IRS1 by phosphorylation.
- PTPA inhibits AKT2/AKT3/AKT1 by dephosphorylation.
- INS indirectly activates NR1H3/NR1H2 and SREBF1.
- INSR activates IRS2 by phosphorylation.
- IRS1 activates PIK3CD group.
- IRS2 activates PIK3CD group.
- NR1H3/NR1H2 indirectly activates SREBF1.
- SREBF1 induces expression of ACACB.
- IKBKB inhibits IRS2 by phosphorylation.
- SOCS3 acts indirectly on SREBF1.
- SOCS3 inhibits IRS1 and IRS2.
- SREBF1 indirectly inhibits IRS2.
- MAPK10/MAPK8/MAPK9 inhibits IRS2 by phosphorylation.
- PPP1CA group indirectly inhibits PYGM/PYGB/PYGL by dephosphorylation.
- PYGM/PYGB/PYGL indirectly activates D-Glucose.
- D-Fructose acts indirectly on PPARGC1B.
- D-Fructose indirectly activates MLXIP/MLX/MLXIPL.
- PPARGC1B activates SREBF1 and MLXIP/MLX/MLXIPL.
- MLXIP/MLX/MLXIPL induces expression of ACACB.
- D-Glucose acts indirectly on PTPA.
- PTPA activates MLXIP/MLX/MLXIPL by dephosphorylation.
- PPARGC1A activates PPARA.
- PPARA activates TRIB3.
- FOXO1 induces expression of PCK2/PCK1 and G6PC3/G6PC2/G6PC1.
- G6PC3/G6PC2/G6PC1 indirectly activates D-Glucose.
- PCK2/PCK1 indirectly activates D-Glucose.
- Malonyl-CoA inhibits CPT1A.
- Diacylglycerol activates PRKCE and IKBKB.
- PRKCE activates MAPK10/MAPK8/MAPK9.
- PRKCE inhibits INSR by phosphorylation.
- INSR activates OGT by phosphorylation.
- IRS1 activates PIK3CD group by phosphorylation.
- PIK3CD group activates Phosphatidylinositol-3,4,5-trisphosphate.
- Phosphatidylinositol-3,4,5-trisphosphate activates PDPK1.
- PDPK1 activates AKT2/AKT3/AKT1 by phosphorylation.
- AKT2/AKT3/AKT1 activates NOS3 by phosphorylation.
- AKT2/AKT3/AKT1 inhibits GSK3B and FOXO1 by phosphorylation.
- NOS3 activates Nitric oxide.
- GYS2 glycosylates OGT.
- GYS2 activates (Gal)3 (GlcNAc)4 (Man)3.
- OGT inhibits IRS1, PIK3CD group, PDPK1 and AKT2/AKT3/AKT1 by glycosylation.
- OGT glycosylates NOS3, GSK3B, NR1H3/NR1H2 and MLXIP/MLX/MLXIPL.
- PTEN inhibits Phosphatidylinositol-3,4,5-trisphosphate by dephosphorylation.
- OGA indirectly inhibits OGT.
- OGT glycosylates CRTC2 and FOXO1.
- CRTC2 activates CREB3L2 group (CREB3L2, CREB3L3, CREB3L1, CREB3L4, CREB3, CREB5).
- CREB3L2 group indirectly activates PPARGC1A.
- PPARGC1A activates OGT.

[Genes]
- PYGM (100137469): glycogen phosphorylase, muscle form [K00688; EC 2.4.1.1]
- PYGB (100998992): glycogen phosphorylase, brain form [K00688; EC 2.4.1.1]
- PYGL (101008280): glycogen phosphorylase, liver form isoform X1 [K00688; EC 2.4.1.1]
- GYS2 (101007834): glycogen [starch] synthase, liver [K00693; EC 2.4.1.11]
- GFPT1 (101012191): glutamine--fructose-6-phosphate aminotransferase [isomerizing] 1 isoform X4 [K00820; EC 2.6.1.16]
- GFPT2 (101024327): LOW QUALITY PROTEIN: glutamine--fructose-6-phosphate aminotransferase [isomerizing] 2 [K00820; EC 2.6.1.16]
- PIK3CD (101002278): LOW QUALITY PROTEIN: phosphatidylinositol 4,5-bisphosphate 3-kinase catalytic subunit delta isoform [K00922; EC 2.7.1.153]
- PIK3CA (101004976): phosphatidylinositol 4,5-bisphosphate 3-kinase catalytic subunit alpha isoform isoform X1 [K00922; EC 2.7.1.153]
- PIK3CB (101008699): phosphatidylinositol 4,5-bisphosphate 3-kinase catalytic subunit beta isoform isoform X1 [K00922; EC 2.7.1.153]
- G6PC3 (101003602): glucose-6-phosphatase 3 isoform X1 [K01084; EC 3.1.3.9]
- G6PC2 (101008313): LOW QUALITY PROTEIN: glucose-6-phosphatase 2 [K01084; EC 3.1.3.9]
- G6PC1 (101015676): glucose-6-phosphatase [K01084; EC 3.1.3.9]
- PTEN (101016586): phosphatidylinositol 3,4,5-trisphosphate 3-phosphatase and dual-specificity protein phosphatase PTEN isoform X1 [K01110; EC 3.1.3.16, 3.1.3.48, 3.1.3.67]
- PCK2 (101014172): phosphoenolpyruvate carboxykinase [GTP], mitochondrial isoform X1 [K01596; EC 4.1.1.32]
- PCK1 (101015152): phosphoenolpyruvate carboxykinase, cytosolic [GTP] isoform X1 [K01596; EC 4.1.1.32]
- ACACB (101012644): acetyl-CoA carboxylase 2 isoform X1 [K01946; EC 6.4.1.2, 6.3.4.14, 2.1.3.15]
- NFKB1 (101026781): nuclear factor NF-kappa-B p105 subunit isoform X6 [K02580]
- PIK3R1 (100510873): phosphatidylinositol 3-kinase regulatory subunit alpha isoform X4 [K02649]
- PIK3R3 (101002971): phosphatidylinositol 3-kinase regulatory subunit gamma isoform X1 [K02649]
- PIK3R2 (101009981): phosphatidylinositol 3-kinase regulatory subunit beta [K02649]
- GSK3B (100998800): glycogen synthase kinase-3 beta isoform X1 [K03083; EC 2.7.11.26]
- TNFRSF1A (101013835): tumor necrosis factor receptor superfamily member 1A [K03158]
- RPS6KA6 (100999336): ribosomal protein S6 kinase alpha-6 isoform X1 [K04373; EC 2.7.11.1]
- RPS6KA1 (101019087): ribosomal protein S6 kinase alpha-1 isoform X1 [K04373; EC 2.7.11.1]
- RPS6KA2 (101022792): LOW QUALITY PROTEIN: ribosomal protein S6 kinase alpha-2 [K04373; EC 2.7.11.1]
- RPS6KA3 (101024572): ribosomal protein S6 kinase alpha-3 isoform X2 [K04373; EC 2.7.11.1]
- MAPK10 (101005010): mitogen-activated protein kinase 10 isoform X3 [K04440; EC 2.7.11.24]
- MAPK8 (101019884): mitogen-activated protein kinase 8 isoform X1 [K04440; EC 2.7.11.24]
- MAPK9 (101022320): mitogen-activated protein kinase 9 isoform X1 [K04440; EC 2.7.11.24]
- AKT2 (100381179): RAC-beta serine/threonine-protein kinase [K04456; EC 2.7.11.1]
- AKT3 (100997634): RAC-gamma serine/threonine-protein kinase isoform X1 [K04456; EC 2.7.11.1]
- AKT1 (101000402): RAC-alpha serine/threonine-protein kinase isoform X1 [K04456; EC 2.7.11.1]
- INS (100997985): insulin isoform X2 [K04526]
- INSR (101012351): insulin receptor [K04527; EC 2.7.10.1]
- RPS6KB2 (101012071): ribosomal protein S6 kinase beta-2 isoform X1 [K04688; EC 2.7.11.1]
- RPS6KB1 (101024761): ribosomal protein S6 kinase beta-1 isoform X1 [K04688; EC 2.7.11.1]
- STAT3 (100998929): signal transducer and activator of transcription 3 isoform X9 [K04692]
- SOCS3 (101007066): suppressor of cytokine signaling 3 [K04696]
- NFKBIA (101023751): NF-kappa-B inhibitor alpha [K04734]
- RELA (101017078): transcription factor p65 isoform X1 [K04735]
- IL6 (100381195): interleukin-6 precursor [K05405]
- PTPRF (101004022): receptor-type tyrosine-protein phosphatase F [K05695; EC 3.1.3.48]
- PTPN1 (101008050): tyrosine-protein phosphatase non-receptor type 1 isoform X1 [K05696; EC 3.1.3.48]
- PRKCD (101003920): protein kinase C delta type isoform X1 [K06068; EC 2.7.11.13]
- CD36 (101019590): platelet glycoprotein 4 [K06259]
- PPP1CA (101014342): serine/threonine-protein phosphatase PP1-alpha catalytic subunit [K06269; EC 3.1.3.16]
- PPP1CB (101016118): serine/threonine-protein phosphatase PP1-beta catalytic subunit isoform X2 [K06269; EC 3.1.3.16]
- PPP1CC (101025668): serine/threonine-protein phosphatase PP1-gamma catalytic subunit [K06269; EC 3.1.3.16]
- PDPK1 (101006436): 3-phosphoinositide-dependent protein kinase 1 [K06276; EC 2.7.11.1]
- IRS2 (101011176): insulin receptor substrate 2 [K07187]
- PPP1R3D (101002141): protein phosphatase 1 regulatory subunit 3A/B/C/D/E [K07189]
- PPP1R3C (101003526): protein phosphatase 1 regulatory subunit 3A/B/C/D/E [K07189]
- PPP1R3A (101009962): protein phosphatase 1 regulatory subunit 3A/B/C/D/E [K07189]
- PPP1R3E (101010241): protein phosphatase 1 regulatory subunit 3A/B/C/D/E [K07189]
- PPP1R3B (101023635): protein phosphatase 1 regulatory subunit 3A/B/C/D/E [K07189]
- SLC2A4 (101021830): solute carrier family 2, facilitated glucose transporter member 4 [K07191]
- SREBF1 (101013905): sterol regulatory element-binding transcription factor 1 [K07197]
- PRKAA2 (101005652): 5'-AMP-activated protein kinase catalytic subunit alpha-2 [K07198; EC 2.7.11.31]
- PRKAA1 (101013448): 5'-AMP-activated protein kinase catalytic subunit alpha-1 isoform X1 [K07198; EC 2.7.11.31]
- PRKAB1 (101002160): 5'-AMP-activated protein kinase subunit beta-1 isoform X1 [K07199]
- PRKAB2 (101013013): 5'-AMP-activated protein kinase subunit beta-2 isoform X1 [K07199]
- PRKAG3 (100997156): 5'-AMP-activated protein kinase subunit gamma-3 isoform X1 [K07200]
- PRKAG2 (101006845): 5'-AMP-activated protein kinase subunit gamma-2 isoform X8 [K07200]
- PRKAG1 (101014322): 5'-AMP-activated protein kinase subunit gamma-1 isoform X1 [K07200]
- FOXO1 (101017109): forkhead box protein O1 [K07201]
- PPARGC1A (101006519): peroxisome proliferator-activated receptor gamma coactivator 1-alpha isoform X1 [K07202]
- MTOR (101015041): serine/threonine-protein kinase mTOR isoform X2 [K07203; EC 2.7.11.1]
- IKBKB (101016447): inhibitor of nuclear factor kappa-B kinase subunit beta isoform X5 [K07209; EC 2.7.11.10]
- PTPN11 (101008549): tyrosine-protein phosphatase non-receptor type 11 isoform X1 [K07293; EC 3.1.3.48]
- PPARA (101011461): peroxisome proliferator-activated receptor alpha isoform X2 [K07294]
- SLC2A1 (100381181): solute carrier family 2, facilitated glucose transporter member 1 [K07299]
- SLC2A2 (101022043): MFS transporter, SP family, solute carrier family 2 (facilitated glucose transporter), member 2 [K07593]
- NR1H2 (101026309): liver X receptor beta [K08535]
- NR1H3 (100997292): oxysterols receptor LXR-alpha isoform X2 [K08536]
- SLC27A1 (101001163): solute carrier family 27 (fatty acid transporter), member 1/4 [K08745; EC 6.2.1.-]
- SLC27A4 (101002894): solute carrier family 27 (fatty acid transporter), member 1/4 [K08745; EC 6.2.1.-]
- 100998161: very long-chain acyl-CoA synthetase isoform X1 [K08746; EC 6.2.1.-, 6.2.1.3]
- 116275846: very long-chain acyl-CoA synthetase-like isoform X1 [K08746; EC 6.2.1.-, 6.2.1.3]
- SLC27A5 (101012361): bile acyl-CoA synthetase isoform X1 [K08748; EC 6.2.1.7]
- SLC27A6 (100998390): solute carrier family 27 (fatty acid transporter), member 6 [K08749]
- CPT1A (100999879): carnitine O-palmitoyltransferase 1, liver isoform [K08765; EC 2.3.1.21]
- SLC27A3 (101014937): solute carrier family 27 (fatty acid transporter), member 3 [K08772; EC 6.2.1.-]
- CREB5 (101007514): cyclic AMP-responsive element-binding protein 5 isoform X4 [K09047]
- CREB3L2 (101004296): cyclic AMP-responsive element-binding protein 3-like protein 2 isoform X1 [K09048]
- CREB3L3 (101004434): cyclic AMP-responsive element-binding protein 3-like protein 3 isoform X1 [K09048]
- CREB3L1 (101008452): cyclic AMP-responsive element-binding protein 3-like protein 1 [K09048]
- CREB3L4 (101017891): cyclic AMP-responsive element-binding protein 3-like protein 4 isoform X1 [K09048]
- CREB3 (101020406): cyclic AMP-responsive element-binding protein 3 [K09048]
- MLXIP (101001806): MAX-like protein X [K09113]
- MLX (101004764): MAX-like protein X [K09113]
- MLXIPL (101012216): MAX-like protein X [K09113]
- OGT (101012718): UDP-N-acetylglucosamine--peptide N-acetylglucosaminyltransferase 110 kDa subunit isoform X1 [K09667; EC 2.4.1.255]
- AGT (101013870): angiotensinogen isoform X2 [K09821]
- NOS3 (101024888): LOW QUALITY PROTEIN: nitric oxide synthase, endothelial [K13242; EC 1.14.13.39]
- OGA (101015029): protein O-GlcNAcase isoform X1 [K15719; EC 3.2.1.169, 2.3.1.48]
- IRS1 (100999369): insulin receptor substrate 1 [K16172]
- CRTC2 (101017183): CREB-regulated transcription coactivator 2 isoform X2 [K16333]
- PTPA (100137590): serine/threonine-protein phosphatase 2A activator [K17605]
- TBC1D4 (101004773): TBC1 domain family member 4 isoform X1 [K17902]
- PPARGC1B (101007307): peroxisome proliferator-activated receptor gamma coactivator 1-beta [K17962]
- PRKCE (101022026): protein kinase C epsilon type isoform X2 [K18050; EC 2.7.11.13]
- PRKCQ (101005868): protein kinase C theta type isoform X1 [K18052; EC 2.7.11.13]
- PRKCZ (101020378): protein kinase C zeta type [K18952; EC 2.7.11.13]
- TRIB3 (101001099): tribbles homolog 3 [K19518]
- CPT1B (101008303): carnitine O-palmitoyltransferase 1, muscle isoform isoform X4 [K19523; EC 2.3.1.21]
- PRKCB (101009865): protein kinase C beta type isoform X1 [K19662; EC 2.7.11.13]
